Spermidine biosynthesis in Bacillus licheniformis DSM 13 = ATCC 14580

Class: Amine and polyamine biosynthesis. Proteins placed by automatic annotation (unreviewed entries).

Sub-pathway: spermidine from putrescine
Step 1 of 1: spermidine synthase (EC 2.5.1.16). Genes: speE (BL03920, Q65DS6)
  S-adenosyl 3-(methylsulfanyl)propylamine + putrescine = S-methyl-5'-thioadenosine + spermidine + H(+) [RHEA:12721]
